Organism: Agromyces bracchium. Proteins placed by automatic annotation (unreviewed entries).

Sub-pathway: FAD from FMN
Step 1 of 1: FAD synthase (EC 2.7.7.2); riboflavin kinase (EC 2.7.1.26). Genes: GJ743_10070 (A0A6I3M5U2)
  FMN + ATP + H(+) = FAD + diphosphate [RHEA:17237]
  riboflavin + ATP = FMN + ADP + H(+) [RHEA:14357]

Pathway: FAD biosynthesis (cofactor biosynthesis) in Agromyces bracchium.
